One subsystem of AGORA2 Gemmiger formicilis ERR2221191, a genome-scale metabolic model of Gemmiger formicilis ERR2221191, version 2.01: 23 reactions and 21 genes.
Reactions are grouped by the subsystem they have in other AGORA2 strains.

1. Carbamoyl-Phosphate Synthase (Glutamine-Hydrolysing), EC 6.3.5.5
   2 ATP + L-glutamine + Water + Bicarbonate -> 2 ADP + Carbamoyl phosphate + L-glutamate + 2 proton + hydrogenphosphate  (cytoplasm)
   Genes: ERR2221191.contigs.RAST.CDS.2862 and ERR2221191.contigs.RAST.CDS.2863

2. aspartate carbamoyltransferase, EC 2.1.3.2
   L-aspartate + Carbamoyl phosphate -> N-Carbamoyl-L-aspartate + proton + hydrogenphosphate  (cytoplasm)
   Genes: ERR2221191.contigs.RAST.CDS.2903 or ERR2221191.contigs.RAST.CDS.2902

3. Dihydroorotase, EC 3.5.2.3
   (S)-dihydroorotate + Water <-> N-Carbamoyl-L-aspartate + proton  (cytoplasm)
   Genes: ERR2221191.contigs.RAST.CDS.2857

4. CTP Synthase (Glutamine), EC 6.3.4.2
   ATP + L-glutamine + Water + UTP -> ADP + CTP + L-glutamate + 2 proton + hydrogenphosphate  (cytoplasm)
   Genes: ERR2221191.contigs.RAST.CDS.1255

5. dihydoorotic acid dehydrogenase (quinone8), EC 1.3.5.2
   (S)-dihydroorotate + Ubiquinone-8 -> Orotate + Ubiquinol-8  (cytoplasm)
   Genes: ERR2221191.contigs.RAST.CDS.2860 and ERR2221191.contigs.RAST.CDS.2859

6. Orotidine-5-phosphate pyrophosphate phosphoribosyltransferase, EC 2.4.2.10
   Orotate + 5-Phospho-alpha-D-ribose 1-diphosphate -> Orotidine 5-phosphate + Diphosphate  (cytoplasm)
   Genes: ERR2221191.contigs.RAST.CDS.2861

7. Orotidine-5-Phosphate Decarboxylase, EC 4.1.1.23
   proton + Orotidine 5-phosphate -> Carbon dioxide + UMP  (cytoplasm)
   Genes: ERR2221191.contigs.RAST.CDS.2858

8. dihydroorotic acid (menaquinone-8), EC 1.3.5.2
   (S)-dihydroorotate + Menaquinone 8 -> Menaquinol 8 + Orotate  (cytoplasm)
   Genes: ERR2221191.contigs.RAST.CDS.2860 and ERR2221191.contigs.RAST.CDS.2859

9. Uridine Kinase (ATP:Uridine), EC 2.7.1.213, 2.7.1.48
   ATP + Uridine -> ADP + proton + UMP  (cytoplasm)
   Genes: ERR2221191.contigs.RAST.CDS.2281 or ERR2221191.contigs.RAST.CDS.30 or ERR2221191.contigs.RAST.CDS.2095

10. cytidine kinase (dCTP:Cytidine), EC 2.7.1.48
   Cytidine + dCTP -> CMP + dCDP + proton  (cytoplasm)
   Genes: ERR2221191.contigs.RAST.CDS.2281

11. cytidine kinase (dUTP:Cytidine), EC 2.7.1.48
   Cytidine + dUTP -> CMP + dUDP + proton  (cytoplasm)
   Genes: ERR2221191.contigs.RAST.CDS.2281

12. cytidine kinase (dATP:Cytidine), EC 2.7.1.48
   Cytidine + dATP -> CMP + dADP + proton  (cytoplasm)
   Genes: ERR2221191.contigs.RAST.CDS.2281

13. cytidine kinase (dGTP:Cytidine), EC 2.7.1.48
   Cytidine + dGTP -> CMP + dGDP + proton  (cytoplasm)
   Genes: ERR2221191.contigs.RAST.CDS.2281

14. cytidine kinase (dTTP:Cytidine), EC 2.7.1.48
   Cytidine + dTTP -> CMP + dTDP + proton  (cytoplasm)
   Genes: ERR2221191.contigs.RAST.CDS.2281

15. uridine kinase (GTP:Uridine), EC 2.7.1.48
   GTP + Uridine -> GDP + proton + UMP  (cytoplasm)
   Genes: ERR2221191.contigs.RAST.CDS.2281 or ERR2221191.contigs.RAST.CDS.2095 or ERR2221191.contigs.RAST.CDS.30

16. uridine kinase (ITP:Uridine), EC 2.7.1.48
   ITP(3-) + Uridine -> proton + IDP(3-) + UMP  (cytoplasm)
   Genes: ERR2221191.contigs.RAST.CDS.2281 or ERR2221191.contigs.RAST.CDS.30 or ERR2221191.contigs.RAST.CDS.2095

17. uridine kinase (UTP:Uridine), EC 2.7.1.48
   Uridine + UTP -> proton + UDP + UMP  (cytoplasm)
   Genes: ERR2221191.contigs.RAST.CDS.2281

18. uridine kinase (dCTP:Uridine), EC 2.7.1.48
   dCTP + Uridine -> dCDP + proton + UMP  (cytoplasm)
   Genes: ERR2221191.contigs.RAST.CDS.2281

19. uridine kinase (dUTP:Uridine), EC 2.7.1.48
   dUTP + Uridine -> dUDP + proton + UMP  (cytoplasm)
   Genes: ERR2221191.contigs.RAST.CDS.2281

20. uridine kinase (dATP:Uridine), EC 2.7.1.48
   dATP + Uridine -> dADP + proton + UMP  (cytoplasm)
   Genes: ERR2221191.contigs.RAST.CDS.2281

21. uridine kinase (dGTP:Uridine), EC 2.7.1.48
   dGTP + Uridine -> dGDP + proton + UMP  (cytoplasm)
   Genes: ERR2221191.contigs.RAST.CDS.2281

22. uridine kinase (dTTP:Uridine), EC 2.7.1.48
   dTTP + Uridine -> dTDP + proton + UMP  (cytoplasm)
   Genes: ERR2221191.contigs.RAST.CDS.2281

23. yUMP synthetase, EC 4.2.1.70
   alpha-D-Ribose 5-phosphate + uracil <-> Water + Pseudouridine 5-phosphate  (cytoplasm)
   Genes: (ERR2221191.contigs.RAST.CDS.2374 and ERR2221191.contigs.RAST.CDS.2165) or (ERR2221191.contigs.RAST.CDS.3113 and unknown genes and (ERR2221191.contigs.RAST.CDS.2004 or ERR2221191.contigs.RAST.CDS.1870) and ERR2221191.contigs.RAST.CDS.639 and (ERR2221191.contigs.RAST.CDS.3133 or ERR2221191.contigs.RAST.CDS.1989))

Genes: ERR2221191.contigs.RAST.CDS.2903, ERR2221191.contigs.RAST.CDS.2902, ERR2221191.contigs.RAST.CDS.2862, ERR2221191.contigs.RAST.CDS.2863, ERR2221191.contigs.RAST.CDS.1255, ERR2221191.contigs.RAST.CDS.2860, ERR2221191.contigs.RAST.CDS.2859, ERR2221191.contigs.RAST.CDS.2857, ERR2221191.contigs.RAST.CDS.2858, ERR2221191.contigs.RAST.CDS.2861, ERR2221191.contigs.RAST.CDS.2281, ERR2221191.contigs.RAST.CDS.30, ERR2221191.contigs.RAST.CDS.2095, ERR2221191.contigs.RAST.CDS.2374, ERR2221191.contigs.RAST.CDS.2165, ERR2221191.contigs.RAST.CDS.3113, ERR2221191.contigs.RAST.CDS.2004, ERR2221191.contigs.RAST.CDS.1870, ERR2221191.contigs.RAST.CDS.639, ERR2221191.contigs.RAST.CDS.3133, ERR2221191.contigs.RAST.CDS.1989

Subsystem: Pyrimidine synthesis